Fatty acid metabolism in Strigops habroptila

Class: Lipid metabolism. Proteins placed by automatic annotation (unreviewed entries).

Member. Genes: ACOT12 (A0A672TMJ0)
  butanoyl-CoA + H2O = butanoate + CoA + H(+) [RHEA:40111]
Other members. Genes: LOC115615125 (A0A672U393)
